Protoheme biosynthesis in Mycobacterium europaeum

Class: Porphyrin-containing compound metabolism. Proteins placed by automatic annotation (unreviewed entries).

Member: coproporphyrinogen III oxidase (coproporphyrin-forming) (EC 1.3.3.15). Genes: hemY (BN000_05371, A0A0U1DS70)
  coproporphyrinogen III + 3 O2 = coproporphyrin III + 3 H2O2 [RHEA:43436]
Member: coproporphyrin ferrochelatase (EC 4.99.1.9). Genes: hemH (BN000_05711, A0A0U1DX21)
  Fe-coproporphyrin III + 2 H(+) = coproporphyrin III + Fe(2+) [RHEA:49572]
